Cholesterol biosynthesis in Lottia gigantea

Class: Steroid biosynthesis. Proteins placed by automatic annotation (unreviewed entries).

Member: Delta(14)-sterol reductase (EC 1.3.1.70). Genes: LOTGIDRAFT_118629 (V3ZS14)
  4,4-dimethyl-5alpha-cholesta-8,24-dien-3beta-ol + NADP(+) = 4,4-dimethyl-5alpha-cholesta-8,14,24-trien-3beta-ol + NADPH + H(+) [RHEA:18561]
  4,4-dimethyl-8,14-cholestadien-3beta-ol + NADPH + H(+) = 4,4-dimethyl-5alpha-cholest-8-en-3beta-ol + NADP(+) [RHEA:46812]
  5alpha-cholest-8,14-dien-3beta-ol + NADPH + H(+) = 5alpha-cholest-8-en-3beta-ol + NADP(+) [RHEA:46456]
Member: diphosphomevalonate decarboxylase (EC 4.1.1.33). Genes: LOTGIDRAFT_211321 (V3ZPB0)
  (R)-5-diphosphomevalonate + ATP = isopentenyl diphosphate + ADP + CO2 + phosphate [RHEA:23732]
Member: 7-dehydrocholesterol reductase (EC 1.3.1.21). Genes: LOTGIDRAFT_103100 (V4AML0)
  cholesterol + NADP(+) = 7-dehydrocholesterol + NADPH + H(+) [RHEA:23984]
  7-dehydrodesmosterol + NADPH + H(+) = desmosterol + NADP(+) [RHEA:46740]
